Pathway: Lipoic acid metabolism - Leptotrichia trevisanii
KEGG pathway lte00785
Organism: Leptotrichia trevisanii (Prokaryotes > Bacteria > Fusobacteriota > Leptotrichia)
Genes are placed on KEGG's reference pathway by orthology. The organism may not use every step.
Only part of this genome's gene assignments is listed here.
Class: Metabolism > Metabolism of cofactors and vitamins

## Pyruvate oxidation, pyruvate => acetyl-CoA (module M00307, complete in this genome)
1. Pyruvate + Thiamin diphosphate => 2-(alpha-Hydroxyethyl)thiamine diphosphate. Pyruvate + Thiamin diphosphate <=> 2-(alpha-Hydroxyethyl)thiamine diphosphate + CO2 (R00014, EC 1.2.4.1). Catalysed by pyruvate dehydrogenase E1 component subunit alpha: JMUB4039_0648; pyruvate dehydrogenase E1 component subunit beta: JMUB4039_0649.
2. 2-(alpha-Hydroxyethyl)thiamine diphosphate + Enzyme N6-(lipoyl)lysine <=> [Dihydrolipoyllysine-residue acetyltransferase] S-acetyldihydrolipoyllysine + Thiamin diphosphate (R03270, EC 1.2.4.1). Catalysed by pyruvate dehydrogenase E1 component subunit alpha: JMUB4039_0648; pyruvate dehydrogenase E1 component subunit beta: JMUB4039_0649.
3. [Dihydrolipoyllysine-residue acetyltransferase] S-acetyldihydrolipoyllysine => Acetyl-CoA + Enzyme N6-(dihydrolipoyl)lysine. Acetyl-CoA + Enzyme N6-(dihydrolipoyl)lysine <=> CoA + [Dihydrolipoyllysine-residue acetyltransferase] S-acetyldihydrolipoyllysine (R02569, EC 2.3.1.12). Catalysed by pyruvate dehydrogenase E2 component (dihydrolipoyllysine-residue acetyltransferase): JMUB4039_0650.
  Alternative to steps 1-3: Pyruvate => Acetyl-CoA. Pyruvate + CoA + NAD+ <=> Acetyl-CoA + CO2 + NADH + H+ (R00209, EC 1.2.1.104). Catalysed by pyruvate dehydrogenase E1 component subunit alpha: JMUB4039_0648; pyruvate dehydrogenase E1 component subunit beta: JMUB4039_0649; dihydrolipoyl dehydrogenase: lpdA (JMUB4039_0651); pyruvate dehydrogenase E2 component (dihydrolipoyllysine-residue acetyltransferase): JMUB4039_0650. Alternatively: 2 Reduced ferredoxin + Acetyl-CoA + CO2 + 2 H+ <=> 2 Oxidized ferredoxin + Pyruvate + CoA (R01196, EC 1.2.7.1). Catalysed by pyruvate-ferredoxin/flavodoxin oxidoreductase: JMUB4039_0339. Alternatively: Pyruvate + CoA + Oxidized flavodoxin <=> Acetyl-CoA + CO2 + Reduced flavodoxin (R10866, EC 1.2.8.1). Catalysed by pyruvate-ferredoxin/flavodoxin oxidoreductase: JMUB4039_0339.
4. Enzyme N6-(dihydrolipoyl)lysine <=> Enzyme N6-(lipoyl)lysine. Enzyme N6-(dihydrolipoyl)lysine + NAD+ <=> Enzyme N6-(lipoyl)lysine + NADH + H+ (R07618, EC 1.8.1.4). Catalysed by dihydrolipoyl dehydrogenase: lpdA.

## Further reactions
  Dihydrolipoylprotein <=> Lipoylprotein. Dihydrolipoylprotein + NAD+ <=> Lipoylprotein + NADH + H+ (R03815, EC 1.8.1.4). Catalysed by dihydrolipoyl dehydrogenase: lpdA.
  (R)-Lipoate => Lipoyl-AMP. ATP + (R)-Lipoate <=> Diphosphate + Lipoyl-AMP (R07770, EC 6.3.1.20). Catalysed by lipoate---protein ligase: lplA (JMUB4039_0652).
  Octanoic acid => [Lipoyl-carrier protein E2]-N6-octanoyl-L-lysine. ATP + Octanoic acid + Lipoyl-carrier protein E2 <=> [Lipoyl-carrier protein E2]-N6-octanoyl-L-lysine + AMP + Diphosphate (R12429, EC 6.3.1.20). Catalysed by lipoate---protein ligase: lplA.
  (R)-Lipoate => Lipoylprotein. ATP + (R)-Lipoate + Glycine cleavage system H <=> Lipoylprotein + AMP + Diphosphate (R12433, EC 6.3.1.20). Catalysed by lipoate---protein ligase: lplA.
  Dihydrolipoate => Dihydrolipoyl-AMP. ATP + Dihydrolipoate <=> Dihydrolipoyl-AMP + Diphosphate (R12434). Catalysed by lipoate---protein ligase: lplA.
  (R)-Lipoate => Enzyme N6-(lipoyl)lysine. ATP + (R)-Lipoate + Lipoyl-carrier protein E2 <=> Enzyme N6-(lipoyl)lysine + AMP + Diphosphate (R12449, EC 6.3.1.20). Catalysed by lipoate---protein ligase: lplA.

## Modules complete in this genome
  Pyruvate oxidation, pyruvate => acetyl-CoA (M00307)
